# Vesicle trafficking > post-Golgi trafficking > clathrin coated vesicle (CCV) machinery > TPLATE cargo co-adaptor complex > component LOLITA

Organism: Gossypium hirsutum
Source: MapMan bin assignment (PLAZA 5.0)

Genes assigned to this bin (8):
Gohir.A06G098210, Gohir.A10G074700, Gohir.A13G076901, Gohir.D01G156500, Gohir.D06G099800, Gohir.D07G161600, Gohir.D10G076700, Gohir.D13G076450

Identifier: 22.3.1.7.3
Parent bin: Vesicle trafficking > post-Golgi trafficking > clathrin coated vesicle (CCV) machinery > TPLATE cargo co-adaptor complex
